EMBL GEMs Pseudoalteromonas rubra SCSIO 6842, a genome-scale metabolic model of Pseudoalteromonas rubra SCSIO 6842: subsystems with one or two reactions
The model file names no subsystems; reactions are grouped by the subsystem or pathway that their identifiers have in BiGG, VMH, KEGG or MetaCyc, so a group may be only a fragment of its pathway.

Urea cycle and metabolism of amino groups
- 4-Aminobutanal + H2O + Nicotinamide adenine dinucleotide phosphate -> 4-Aminobutanoate + 2 H+ + Nicotinamide adenine dinucleotide phosphate - reduced in the cytosol. 4-Aminobutyraldehyde:NAD+ oxidoreductase (EC 1.2.1.3), encoded by WP_058798027.1.

Vitamins and Cofactor Biosynthesis
- Coenzyme A + H2O -> 2 H+ + Pantetheine 4'-phosphate + Adenosine 3',5'-bisphosphate in the cytosol. Acyl Carrier Protein Synthase (EC 3.6.1.-), encoded by WP_058795729.1.
- Flavin adenine dinucleotide reduced + H+ + 5,10-Methylenetetrahydrofolate -> 5-Methyltetrahydrofolate + Flavin adenine dinucleotide oxidized in the cytosol. 5,10-methylenetetrahydrofolate reductase (FADH2) (EC 1.7.99.5), no gene assigned.

Propanoate metabolism
- ATP + Coenzyme A + Propionate (n-C3:0) -> AMP + Propanoyl-CoA + Diphosphate in the cytosol. Acetyl-CoA synthase (propionate) (EC 6.2.1.17), encoded by WP_058795233.1.
- Coenzyme A + Nicotinamide adenine dinucleotide + (S)-Methylmalonate semialdehyde -> CO2 + Nicotinamide adenine dinucleotide - reduced + Propanoyl-CoA in the cytosol. (S)-Methylmalonate semialdehyde:NAD+ oxidoreductase (CoA-propanoylating) (EC 1.2.1.27), encoded by WP_049866069.1.

IMP Biosynthesis
- 5-amino-1-(5-phospho-D-ribosyl)imidazole + CO2 <-> 5-amino-1-(5-phospho-D-ribosyl)imidazole-4-carboxylate + H+ in the cytosol. Phosphoribosylaminoimidazole carboxylase (EC 4.1.1.21), encoded by WP_049865230.1 and WP_058795409.1.

Glycerolipid metabolism
- D-Glyceraldehyde + H+ + Nicotinamide adenine dinucleotide phosphate - reduced -> Glycerol + Nicotinamide adenine dinucleotide phosphate in the cytosol. Alcohol dehydrogenase  glycerol  NADP (EC 1.1.1.72), encoded by WP_058796110.1.
- D-Glyceraldehyde + H2O + Nicotinamide adenine dinucleotide -> (R)-Glycerate + 2 H+ + Nicotinamide adenine dinucleotide - reduced in the cytosol. D-Glyceraldehyde dehydrogenase (EC 1.2.1.3), encoded by WP_058798027.1.

Redox Metabolism
- Formaldehyde + H2O + Nicotinamide adenine dinucleotide -> Formate + 2 H+ + Nicotinamide adenine dinucleotide - reduced in the cytosol. Aldehyde dehydrogenase  formaldehyde  NAD (EC 1.2.1.46), encoded by WP_058797737.1.

Phenylalanine, tyrosine and tryptophan biosynthesis
- Chorismate + Ammonium -> Anthranilate + H+ + H2O + Pyruvate in the cytosol. Anthranilate synthase 2 (EC 4.1.3.27), encoded by WP_058795110.1 and WP_058795111.1.

Alternate Carbon and Nitrogen source, Amines and Polyamines Metabolism
- Betaine aldehyde + H2O + Nicotinamide adenine dinucleotide phosphate -> Glycine betaine + 2 H+ + Nicotinamide adenine dinucleotide phosphate - reduced in the cytosol. Betaine-aldehyde dehydrogenase (EC 1.2.1.8), encoded by WP_058798634.1.

Other Amino Acid Metabolism
- Choline + Nicotinamide adenine dinucleotide -> Betaine aldehyde + H+ + Nicotinamide adenine dinucleotide - reduced in the cytosol. Choline dehydrogenase (EC 1.1.1.1), encoded by WP_058797423.1 or WP_058798633.1.
- D-Alanine + H2O + O2 -> Hydrogen peroxide + Ammonium + Pyruvate in the cytosol. D amino acid oxidase (EC 1.4.3.3), encoded by WP_058794970.1 or WP_058798599.1.

Folate biosynthesis
- Dihydroneopterin -> Glycolaldehyde + 2 Amino 4 hydroxy 6 hydroxymethyl 7 8 dihydropteridine in the cytosol. Dihydroneopterin aldolase, encoded by WP_058797303.1.
- 4-Aminobenzoate + 2 Amino 4 hydroxy 6 hydroxymethyl 7 8 dihydropteridine -> Dihydropteroate + H2O in the cytosol. Dihydropteroate synthase, encoded by WP_058795018.1.

UTP/CTP de novo Synthesis
- (S)-Dihydroorotate + Menaquinone 6 <-> Orotate + Menaquinol 6 in the cytosol. DHORD3 (EC 1.3.3.1), no gene assigned.

Tetrahydrobiopterin
- H+ + Nicotinamide adenine dinucleotide - reduced + 6,7-Dihydrobiopterin -> Nicotinamide adenine dinucleotide + Tetrahydrobiopterin in the cytosol. 6,7-dihydropteridine reductase (EC 1.5.1.34), no gene assigned.

Valine, leucine and isoleucine degradation
- H2O + 2-Methylprop-2-enoyl-CoA -> (S)-3-Hydroxyisobutyryl-CoA in the cytosol. 3-hydroxyacyl-CoA dehydratase (3-hydroxyisobutyryl-CoA) (mitochondria) (EC 4.2.1.17), no gene assigned.

Fatty acid synthesis
- 3 H+ + Malonyl-[acyl-carrier protein] + Myristoyl-ACP (n-C14:0ACP) + 2 Nicotinamide adenine dinucleotide phosphate - reduced -> Acyl carrier protein + CO2 + H2O + 2 Nicotinamide adenine dinucleotide phosphate + Palmitoyl-ACP (n-C16:0ACP) in the cytosol. Fatty acid biosynthesis (n-C16:0), no gene assigned.
- 3 H+ + Malonyl-[acyl-carrier protein] + 2 Nicotinamide adenine dinucleotide phosphate - reduced + Palmitoyl-ACP (n-C16:0ACP) -> Acyl carrier protein + CO2 + H2O + 2 Nicotinamide adenine dinucleotide phosphate + Octadecanoyl-ACP (n-C18:0ACP) in the cytosol. Fatty acid biosynthesis (n-C18:0), no gene assigned.

Fructose and mannose metabolism
- D-Fructose 1-phosphate <-> Dihydroxyacetone phosphate + D-Glyceraldehyde in the cytosol. D Fructose 1 phosphate D glyceraldehyde 3 phosphate lyase (EC 4.1.2.13), no gene assigned.
- GTP + H+ + D-Mannose 1-phosphate -> GDP-D-mannose + Diphosphate in the cytosol. Mannose 1 phosphate guanylyltransferase (EC 2.7.7.13), encoded by WP_058796009.1 or WP_058796473.1 or WP_058797726.1.

Energy Metabolism
- 2 Fe3+ [extracellular space] + Ubiquinol [cytosol] -> 2 Fe2+ [extracellular space] + 2 H+ [extracellular space] + Ubiquinone [cytosol]. Quinon:iron(III) oxidoreductase, no gene assigned.

Iron uptake and metabolism
- 2 Flavodoxin semi oxidized + Nicotinamide adenine dinucleotide phosphate - reduced -> 2 Flavodoxin reduced + H+ + Nicotinamide adenine dinucleotide phosphate in the cytosol. Flavodoxin reductase (NADPH), encoded by (fldA [WP_010384732_1] and WP_058798883.1) or (WP_058796146.1 and WP_058798883.1).

Glyoxylate and dicarboxylate metabolism
- Glycine + H2O + O2 -> Glyoxylate + Hydrogen peroxide + Ammonium in the cytosol. Glycine oxidase (EC 1.4.3.19, 1.4.3.3), encoded by WP_058794970.1.
- Glyoxylate + H2O + Nicotinamide adenine dinucleotide -> 2 H+ + Nicotinamide adenine dinucleotide - reduced + Oxalate in the cytosol. Glyoxylate oxidase, encoded by WP_058798027.1.

Glutathione metabolism
- 2 Reduced glutathione + Hydrogen peroxide -> Oxidized glutathione + 2 H2O in the cytosol. Glutathione peridoxase (EC 1.11.1.9), encoded by WP_049864505.1 or WP_058795206.1 or WP_058796309.1.

Butanoate metabolism
- CO2 + H2O <-> H+ + Bicarbonate in the cytosol. HCO3 equilibration reaction (EC 4.2.1.1), encoded by WP_058796552.1 (can also be spontaneous).

Terpenoid backbone biosynthesis
- Hydroxymethylglutaryl CoA -> Acetoacetate + Acetyl-CoA in the cytosol. Hydroxymethylglutaryl-CoA lyase (EC 4.1.3.4), encoded by WP_058795634.1.

Citrate cycle (TCA cycle)
- Isocitrate + Nicotinamide adenine dinucleotide <-> 2-Oxoglutarate + CO2 + Nicotinamide adenine dinucleotide - reduced in the cytosol. Isocitrate dehydrogenase (NAD) (EC 1.1.1.41), encoded by PRUB_RS25895 [WP_010381161_1].

Central Metabolism
- Myo-Inositol + Nicotinamide adenine dinucleotide -> H+ + Nicotinamide adenine dinucleotide - reduced + 2-Inosose in the cytosol. Inositol 2-dehydrogenase (EC 1.1.1.18), encoded by WP_058797729.1.
- Acetoacetate + Succinyl-CoA -> Acetoacetyl-CoA + Succinate in the cytosol. 3-oxoacid CoA-transferase (Succinyl-CoA: acetoacetate) (EC 2.8.3.5), encoded by PRUB_RS14025 [WP_010381521_1] or PRUB_RS14030 [WP_010381523_1] or (PRUB_RS14025 [WP_010381521_1] and PRUB_RS14030 [WP_010381523_1]).

Channel-type facilitator
- Potassium [cytosol] + H+ [extracellular space] -> H+ [cytosol] + Potassium [extracellular space]. Potassium transport out via proton antiport, encoded by PRUB_RS21230 [WP_010385043_1] or WP_049866592.1 or WP_058797701.1 or WP_058797703.1.

Respiratory chain
- D-Lactate + Menaquinone 6 -> Pyruvate + Menaquinol 6 in the cytosol. LDH D1, encoded by WP_058798528.1.
- H+ + Nicotinamide adenine dinucleotide phosphate - reduced + Menaquinone 6 -> Nicotinamide adenine dinucleotide phosphate + Menaquinol 6 in the cytosol. NADPHQR, encoded by WP_058794968.1.

Laminarine Metabolism
- 14 H2O + Laminarin (n=30 repeat units, beta -1,3 glc) -> 15 Laminaribiose in the extracellular space. Laminarinase (extracellular), encoded by WP_058798380.1.

Starch and sucrose metabolism
- H2O + Maltose -> 2 D-Glucose in the cytosol. Alpha glucosidase (EC 3.2.1.20), encoded by WP_058795288.1.
- H2O + Trehalose -> 2 D-Glucose in the extracellular space. Alpha,alpha-trehalase (EC 3.2.1.28), encoded by WP_058798363.1.

Polyprenyl Metabolism
- 2-C-methyl-D-erythritol 2,4-cyclodiphosphate + H+ -> 1-hydroxy-2-methyl-2-(E)-butenyl 4-diphosphate + H2O in the cytosol. 2C-methyl-D-erythritol 2,4 cyclodiphosphate dehydratase, encoded by WP_058796316.1.

Other
- H+ + Ammonia <-> Ammonium in the cytosol. Ammomnium proton dissociation, spontaneous (no gene).

Biomass and maintenance functions
- ATP + H2O -> ADP + H+ + Phosphate in the cytosol. Nucleoside-triphosphatase (ATP) (EC 3.6.4.9), encoded by WP_049865680.1 or WP_058795017.1 or WP_058796189.1 or WP_058796943.1.
- ATP + H2O -> ADP + H+ + Phosphate in the cytosol. ATP maintenance requirement (EC 3.6.1.15, 3.6.1.3, 3.6.1.5), spontaneous (no gene).

Nitrite metabolism
- Nitrate + Reduced thioredoxin -> H2O + Nitrite + Oxidized thioredoxin in the cytosol. NTRARz, encoded by PRUB_RS16095 [WP_010382361_1].

Gluconeogenesis
- H+ + Pyruvate + Lipoamide -> CO2 + S-Acetyldihydrolipoamide in the cytosol. Pyruvate dehydrogenase (lipoamide) (EC 1.2.4.1), no gene assigned.
- Coenzyme A + S-Acetyldihydrolipoamide <-> Acetyl-CoA + Dihydrolipoamide in the cytosol. Pyruvate dehydrogenase (dihydrolipoamide) reversible (EC 2.3.1.12), no gene assigned.

TCA cycle
- Nicotinamide adenine dinucleotide + Dihydrolipoamide -> H+ + Nicotinamide adenine dinucleotide - reduced + Lipoamide in the cytosol. Pyruvate dehydrogenase (dihydrolipoamide dehydrogenase) reversible (EC 1.8.1.4), encoded by WP_058798605.1.

Homogentisate Pathway
- O2 + L-Phenylalanine + Tetrahydrobiopterin -> H2O + L-Tyrosine + 6,7-Dihydrobiopterin in the cytosol. L-Phenylalanine,tetrahydrobiopterin:oxygen oxidoreductase (4-hydroxylating) Phenylalanine, tyrosine and tryptophan biosynthesis EC:1.14.16.1, encoded by WP_058797458.1.

Respiration
- ATP + Diphosphate -> ADP + Inorganic triphosphate in the cytosol. Polyphosphate kinase, encoded by WP_058797129.1 or WP_058798925.1.
- ATP + Phosphate -> ADP + Diphosphate in the cytosol. Polyphosphate kinase, encoded by WP_058797129.1 or WP_058798925.1.

Putative Transporters
- H+ [extracellular space] + Phenylpropanoate [extracellular space] <-> H+ [cytosol] + Phenylpropanoate [cytosol]. 3-phenylpropionate transport via proton symport, reversible, no gene assigned.

Vitamin B6 metabolism
- O2 + Pyridoxine -> Hydrogen peroxide + Pyridoxal in the cytosol. Pyridoxine oxidase (EC 1.4.3.5), encoded by WP_058798624.1.

Pyridoxine Metabolism
- 2 Hydrogen peroxide + Pyridoxamine -> 2 H2O + Ammonium + 0.5 O2 + Pyridoxal in the cytosol. Pyridoxal oxidase (EC 1.4.3.5), encoded by WP_058798624.1.

Oxidoreduction of electron transfer metabolites
- H+ + Nicotinamide adenine dinucleotide phosphate - reduced + Succinyl-CoA <-> Coenzyme A + Nicotinamide adenine dinucleotide phosphate + Succinic semialdehyde in the cytosol. Succinyl-coA reductase (NADPH) (EC 1.2.1.76), encoded by WP_058796288.1.

SUC transport
- ATP [cytosol] + H2O [cytosol] + Sucrose [extracellular space] -> ADP [cytosol] + H+ [cytosol] + Phosphate [cytosol] + Sucrose [cytosol]. Sucrose transport in via ABC transport, no gene assigned.

Phosphate and sulfur
- 4 H+ + 3 Nicotinamide adenine dinucleotide phosphate - reduced + Sulfite -> 3 H2O + Hydrogen sulfide + 3 Nicotinamide adenine dinucleotide phosphate in the cytosol. Sulfite reductase  NADPH2 (EC 1.8.1.2), encoded by WP_058796081.1.

Lipopolysaccharide biosynthesis
- DTDP-L-rhamnose + Nicotinamide adenine dinucleotide phosphate <-> DTDP-4-dehydro-6-deoxy-L-mannose + H+ + Nicotinamide adenine dinucleotide phosphate - reduced in the cytosol. DTDP-4-dehydrorhamnose reductase (EC 1.1.1.133), encoded by WP_058796853.1.

Cofactor and Prosthetic Group Metabolism
- Hydrogen peroxide + Reduced thioredoxin -> 2 H2O + Oxidized thioredoxin in the cytosol. Hydrogen peroxide reductase (thioredoxin) (EC 1.11.1.16), encoded by trxA [WP_010387092_1] and WP_058795883.1.

Thiamine metabolism
- H2O + Thiamin -> 4-Amino-5-hydroxymethyl-2-methylpyrimidine + 4-Methyl-5-(2-hydroxyethyl)-thiazole + H+ in the cytosol. Thiaminase (EC 3.5.99.2), no gene assigned.

Tryptophan metabolism
- 2-Oxoglutarate + L-Tryptophan <-> L-Glutamate + Indolepyruvate in the cytosol. Tryptophan transaminase (EC 2.6.1.27), encoded by WP_058798195.1 or WP_058798220.1.